Efferocytosis - Xanthomonas sontii
KEGG pathway xso04148
Organism: Xanthomonas sontii (Prokaryotes > Bacteria > other Gammaproteobacteria > Xanthomonas)
Projected from a reference pathway through KEGG orthologs, so not all of it need apply to this organism.
Only part of this genome's gene assignments is listed here.
Class: Cellular Processes > Transport and catabolism

Genes
- petA (RAB70_11310): ubiquinol-cytochrome c reductase iron-sulfur subunit [K00411; EC 7.1.1.8]
- rocF (RAB70_01980): arginase [K01476; EC 3.5.3.1]
